A KEGG organism pathway
Organism: Borrelia salvatorii RT5S
The steps and any description are KEGG's general ones. This genome's genes are matched to them by orthology.
Only part of this genome's gene assignments is listed here.

Reactions:
* Uridine => UMP. ATP + Uridine <=> ADP + UMP (R00964, EC 2.7.1.48). Catalysed by uridine kinase: udk (LSO06_00085).
* Uridine => UMP. UTP + Uridine <=> UDP + UMP (R00967). Catalysed by uridine kinase: udk.
* Uridine => UMP. GTP + Uridine <=> GDP + UMP (R00968, EC 2.7.1.48). Catalysed by uridine kinase: udk.
* Uridine => UMP. ITP + Uridine <=> IDP + UMP (R00970). Catalysed by uridine kinase: udk.
* Uridine => UMP. dGTP + Uridine <=> dGDP + UMP (R01880). Catalysed by uridine kinase: udk.
* Uridine => UMP. dTTP + Uridine <=> dTDP + UMP (R02097). Catalysed by uridine kinase: udk.
* Uridine => UMP. dCTP + Uridine <=> dCDP + UMP (R02327). Catalysed by uridine kinase: udk.
* Uridine => UMP. dUTP + Uridine <=> dUDP + UMP (R02332). Catalysed by uridine kinase: udk.
* Cytidine => CMP. ATP + Cytidine <=> ADP + CMP (R00513, EC 2.7.1.48). Catalysed by uridine kinase: udk.
* Cytidine => CMP. UTP + Cytidine <=> UDP + CMP (R00516). Catalysed by uridine kinase: udk.
* Cytidine => CMP. GTP + Cytidine <=> GDP + CMP (R00517, EC 2.7.1.48). Catalysed by uridine kinase: udk.
* Cytidine => CMP. dATP + Cytidine <=> dADP + CMP (R01548). Catalysed by uridine kinase: udk.
* Cytidine => CMP. dGTP + Cytidine <=> dGDP + CMP (R02091). Catalysed by uridine kinase: udk.
* Cytidine => CMP. dCTP + Cytidine <=> dCDP + CMP (R02371). Catalysed by uridine kinase: udk.
* Cytidine => CMP. dUTP + Cytidine <=> dUDP + CMP (R02372). Catalysed by uridine kinase: udk.

The pathway described above: Pyrimidine metabolism - Borrelia salvatorii RT5S
KEGG pathway bsaa00240
Class: Metabolism > Nucleotide metabolism
